Cellular processes

Organism: Aegilops tauschii
Source: Plant Reactome R-ATA-2894886; GO: cellular process (GO:0009987)

Inferred computationally, by protein orthology, from the curated rice pathway; names of forms and residue numbers follow that pathway's proteins.

Contains the pathways:
- Cell cycle

Genes (sub-pathways included) (62): AET1Gv20067600, AET1Gv20830400, AET1Gv20871000, AET2Gv20040600, AET2Gv20052300, AET2Gv20326900, AET2Gv20641300, AET2Gv20820300, AET2Gv20999600, AET4Gv20205600, AET4Gv20265700, AET4Gv20613200, AET4Gv20788100, AET5Gv20712500, AET6Gv20196800, AET7Gv20535700, AET7Gv20944400, AET7Gv21047100, LOC109733072, LOC109735117, LOC109735148, LOC109736343, LOC109736559, LOC109737038, LOC109740006, LOC109740644, LOC109741484, LOC109745687, LOC109745962, LOC109746832, LOC109747126, LOC109748622, LOC109749468, LOC109749570, LOC109749628, LOC109751264, LOC109752161, LOC109753331, LOC109753884, LOC109758303, LOC109759724, LOC109760520, LOC109761567, LOC109762409, LOC109763537, LOC109767139, LOC109768933, LOC109768960, LOC109770574, LOC109770664, LOC109773133, LOC109773647, LOC109775136, LOC109775161, LOC109777290, LOC109777357, LOC109779496, LOC109779720, LOC109779892, LOC109781617, LOC109783018, LOC109786684